Organism: Actinidia chinensis
Source: MapMan bin assignment (PLAZA 5.0)

Genes assigned to this bin (1):
- Actinidia15540

MapMan bin: RNA processing > RNA surveillance > exosome complex > associated co-factor activities > SUPERKILLER (SKI) regulation complex > component SKI3
Identifier: 16.4.1.2.6.2
Parent bin: RNA processing > RNA surveillance > exosome complex > associated co-factor activities > SUPERKILLER (SKI) regulation complex
